# Protein export - Streptomyces globisporus
KEGG pathway sgb03060
Organism: Streptomyces globisporus (Prokaryotes > Bacteria > Actinomycetota > Streptomyces)
The steps and any description are KEGG's general ones. This genome's genes are matched to them by orthology.
Class: Genetic Information Processing > Folding, sorting and degradation

[Genes]
  WQO_21470: preprotein translocase subunit SecY [K03076]
  WQO_21285: preprotein translocase subunit SecE [K03073]
  WQO_07460: preprotein translocase subunit SecG [K03075]
  WQO_05305: preprotein translocase subunit SecD [K03072]
  WQO_05300: preprotein translocase subunit SecF [K03074]
  WQO_29745: preprotein translocase subunit SecD [K12257]
  WQO_05310: preprotein translocase, YajC subunit [K03210]
  WQO_12125: hypothetical protein [K03217]
  WQO_17240: preprotein translocase YidC [K03217]
  WQO_12850: preprotein translocase subunit SecA [K03070; EC 7.4.2.8]
  WQO_26075: signal recognition particle [K03106; EC 3.6.5.4]
  WQO_26045: signal recognition particle-docking protein FtsY [K03110]
  WQO_08440: hypothetical protein [K01551; EC 7.3.2.7, 7.3.-.-]
  WQO_02640: MttA family protein [K03116]
  WQO_05930: preprotein translocase subunit TatA [K03116]
  WQO_32895: twin-arginine translocation protein, TatA/E family subunit [K03116]
  WQO_23630: preprotein translocase [K03117]
  WQO_05925: twin arginine-targeting protein translocase TatC [K03118]
  WQO_00900: S26 family signal peptidase [K03100; EC 3.4.21.89]
  WQO_26115: S26 family signal peptidase [K03100; EC 3.4.21.89]
  WQO_26120: S26 family signal peptidase [K03100; EC 3.4.21.89]
  WQO_26125: S26 family signal peptidase [K03100; EC 3.4.21.89]
  WQO_26130: S26 family signal peptidase [K03100; EC 3.4.21.89]
  WQO_08160: signal peptidase II [K03101; EC 3.4.23.36]
